Trehalose biosynthesis in Agromyces binzhouensis

Class: Glycan biosynthesis. Proteins placed by automatic annotation (unreviewed entries).

Other members. Genes: treZ (ESO86_12425, A0A4Q2JGS8)
